Lipids in Methyloceanibacter superfactus R 67175
Subsystem of EMBL GEMs Methyloceanibacter superfactus R 67175, a genome-scale metabolic model of Methyloceanibacter superfactus R 67175. It holds 3 reactions and 1 gene.
The model file names no subsystems; reactions are grouped by the subsystem or pathway that their identifiers have in BiGG, VMH, KEGG or MetaCyc, so a group may be only a fragment of its pathway.

- Acetyl-CoA + Decanoyl CoA ⇌ 3-Oxododecanoyl-CoA + CoA in the cytosol. Acetyl CoA C acyltransferase  decanoyl CoA (EC 2.3.1.16), no gene assigned.
- O2 + 2 2-Methylbutanoyl-CoA → 2 H2O + 2 Trans-2-Methylbut-2-enoyl-CoA in the cytosol. Acyl CoA dehydrogenase  2 methylbutnoyl CoA (EC 1.3.99.2), encoded by WP_083239186.1.
- NAD+ + Decanoyl CoA ⇌ Trans-Dec-2-enoyl-CoA + H+ + NADH in the cytosol. Acyl CoA dehydrogenase  decanoyl CoA (EC 1.1.1, 1.3.99.3), encoded by WP_083239186.1.